Pathway: O-Antigen repeat unit biosynthesis - Megasphaera stantonii
KEGG pathway meg00542
Organism: Megasphaera stantonii (Prokaryotes > Bacteria > other Bacillota > Megasphaera)
The steps and any description are KEGG's general ones. This genome's genes are matched to them by orthology.
Class: Metabolism > Glycan biosynthesis and metabolism

O-antigen is a repetitive glycan polymer synthesized as the most variable part in the lipopolysaccharide (LPS) biosynthesis (map00541). Structural diversity of O-antigen repeat units results from genetic diversity as summarized here for completely sequenced Escherichia coli genomes, many of which are for pathogenic strains.

Genes
  DKB62_01825: undecaprenyl/decaprenyl-phosphate alpha-N-acetylglucosaminyl 1-phosphate transferase [K02851; EC 2.7.8.33, 2.7.8.35]
